Organism: Adlercreutzia mucosicola. Proteins placed by automatic annotation (unreviewed entries).

Sub-pathway: dUMP from dCTP (dUTP route)
Step 2 of 2: dUTP diphosphatase (EC 3.6.1.23). Genes: dut (GKZ27_00365, A0A6N8JJW7)
  dUTP + H2O = dUMP + diphosphate + H(+) [RHEA:10248]

Pathway: dUMP biosynthesis (pyrimidine metabolism) in Adlercreutzia mucosicola.
